Organism: Zoysia japonica ssp. nagirizaki
Source: MapMan bin assignment (PLAZA 5.0)

Genes assigned to this bin (1):
- Zjn_sc00010.1.g00270.1.sm.mkhc

MapMan bin: RNA processing > pre-mRNA splicing > spliceosome-associated non-snRNP MOS4-associated complex (MAC) > associated components > component MAC7
Identifier: 16.2.5.2.3
Parent bin: RNA processing > pre-mRNA splicing > spliceosome-associated non-snRNP MOS4-associated complex (MAC) > associated components
